Lanosterol biosynthesis in Chloropsis hardwickii

Class: Terpene metabolism. Proteins placed by automatic annotation (unreviewed entries).

Sub-pathway: lanosterol from farnesyl diphosphate
Step 1 of 3: squalene synthase (EC 2.5.1.21). Genes: Fdft1 (CHLHAR_R03251, A0A850V7X2)
  2 (2E,6E)-farnesyl diphosphate + NADH + H(+) = squalene + 2 diphosphate + NAD(+) [RHEA:32299]
  2 (2E,6E)-farnesyl diphosphate + NADPH + H(+) = squalene + 2 diphosphate + NADP(+) [RHEA:32295]
  presqualene diphosphate + NADPH + H(+) = squalene + diphosphate + NADP(+) [RHEA:22232]
  presqualene diphosphate + NADH + H(+) = squalene + diphosphate + NAD(+) [RHEA:22228]
  2 (2E,6E)-farnesyl diphosphate = presqualene diphosphate + diphosphate [RHEA:22672]
Step 2 of 3: squalene monooxygenase (EC 1.14.14.17). Genes: Sqle (CHLHAR_R10166, A0A850UM96)
  squalene + reduced [NADPH--hemoprotein reductase] + O2 = (S)-2,3-epoxysqualene + oxidized [NADPH--hemoprotein reductase] + H2O + H(+) [RHEA:25282]
